(R)-mevalonate biosynthesis in Neophocaena asiaeorientalis asiaeorientalis

Class: Metabolic intermediate biosynthesis. Proteins placed by automatic annotation (unreviewed entries).

Sub-pathway: (R)-mevalonate from acetyl-CoA
Step 2 of 3: hydroxymethylglutaryl-CoA synthase (EC 2.3.3.10). Genes: HMGCS1 (A0A341B042), HMGCS2 (A0A341D0P7)
  acetoacetyl-CoA + acetyl-CoA + H2O = (3S)-3-hydroxy-3-methylglutaryl-CoA + CoA + H(+) [RHEA:10188]
Step 3 of 3: hydroxymethylglutaryl-CoA reductase (NADPH) (EC 1.1.1.34). Genes: HMGCR (A0A341AD41)
  (R)-mevalonate + 2 NADP(+) + CoA = (3S)-3-hydroxy-3-methylglutaryl-CoA + 2 NADPH + 2 H(+) [RHEA:15989]
